Pyruvate oxidation in Labrys KNU-23

Genome GCF_008330945.1 (Alphaproteobacteria); 4 of 10 orthologous groups present.

- AcoB, Pyruvate/2-oxoglutarate/acetoin dehydrogenase complex, dehydrogenase (E1) component, beta subunit (COG0022; EC 1.2.4.1): FZC33_RS10500 (WP_210250018.1, 337 aa), FZC33_RS33185 (WP_149255020.1, 456 aa)
  N(6)-[(R)-lipoyl]-L-lysyl-[protein] + pyruvate + H(+) = N(6)-[(R)-S(8)-acetyldihydrolipoyl]-L-lysyl-[protein] + CO2
- AceF, Pyruvate/2-oxoglutarate dehydrogenase complex, dihydrolipoamide acyltransferase (E2) component (COG0508; EC 2.3.1.12): FZC33_RS10495 (WP_149250985.1, 426 aa), FZC33_RS25595 (WP_149253679.1, 411 aa), FZC33_RS33185 (WP_149255020.1, 456 aa), FZC33_RS33190 (WP_149255021.1, 452 aa)
  N(6)-[(R)-dihydrolipoyl]-L-lysyl-[protein] + acetyl-CoA = N(6)-[(R)-S(8)-acetyldihydrolipoyl]-L-lysyl-[protein] + CoA
- AcoA, TPP-dependent pyruvate or acetoin dehydrogenase subunit alpha (COG1071; EC 1.2.4.1): FZC33_RS10505 (WP_149250986.1, 424 aa), FZC33_RS33180 (WP_149255019.1, 352 aa)
  N(6)-[(R)-lipoyl]-L-lysyl-[protein] + pyruvate + H(+) = N(6)-[(R)-S(8)-acetyldihydrolipoyl]-L-lysyl-[protein] + CO2
- AceE, Pyruvate dehydrogenase complex, dehydrogenase (E1) component (COG2609; EC 1.2.4.1): FZC33_RS25535 (WP_149253667.1, 805 aa)
  N(6)-[(R)-lipoyl]-L-lysyl-[protein] + pyruvate + H(+) = N(6)-[(R)-S(8)-acetyldihydrolipoyl]-L-lysyl-[protein] + CO2
Not found in this genome: PorA (COG0674), PorB (COG1013), PorG (COG1014), PorD (COG1144), PflD (COG1882), PDC1 (COG3961)
